DNA replication in Burkholderia cenocepacia J2315

Class: Genetic information processing. Proteins placed by automatic annotation (unreviewed entries).

Member: ribonucleoside-diphosphate reductase (EC 1.17.4.1). Genes: nrdB (BCAL3428, B4E5V8), BCAL3429 (B4E5V9)
  a 2'-deoxyribonucleoside 5'-diphosphate + [thioredoxin]-disulfide + H2O = a ribonucleoside 5'-diphosphate + [thioredoxin]-dithiol [RHEA:23252]
